# Tyrosine metabolism - Sulfobacillus thermotolerans
KEGG pathway sthr00350
Organism: Sulfobacillus thermotolerans (Prokaryotes > Bacteria > Clostridia > Sulfobacillus)
Projected from a reference pathway through KEGG orthologs, so not all of it need apply to this organism.
Class: Metabolism > Amino acid metabolism

Homoprotocatechuate degradation, homoprotocatechuate => 2-oxohept-3-enedioate (module M00533, partly present):
1) 3,4-Dihydroxyphenylacetate <=> 2-Hydroxy-5-carboxymethylmuconate semialdehyde. Reaction R03303. No gene is listed for this step.
2) 2-Hydroxy-5-carboxymethylmuconate semialdehyde <=> 5-Carboxymethyl-2-hydroxymuconate. 2-Hydroxy-5-carboxymethylmuconate semialdehyde + NAD+ + H2O <=> 5-Carboxymethyl-2-hydroxymuconate + NADH + H+ (R04418, EC 1.2.1.60). Catalysed by 5-carboxymethyl-2-hydroxymuconic-semialdehyde dehydrogenase: BXT84_13330.
3) 5-Carboxymethyl-2-hydroxymuconate => 5-Carboxy-2-oxohept-3-enedioate. Reaction R04379. No gene is listed for this step.
4) 5-Carboxy-2-oxohept-3-enedioate => 2-Hydroxyhepta-2,4-dienedioate. 5-Carboxy-2-oxohept-3-enedioate <=> 2-Hydroxyhepta-2,4-dienedioate + CO2 (R04380, EC 4.1.1.68). Catalysed by 5-oxopent-3-ene-1,2,5-tricarboxylate decarboxylase / 2-hydroxyhepta-2,4-diene-1,7-dioate isomerase: BXT84_13335.
5) 2-Hydroxyhepta-2,4-dienedioate <=> 2-Oxohept-3-enedioate. 2-Oxohept-3-enedioate <=> 2-Hydroxyhepta-2,4-dienedioate (R04134, EC 5.3.3.-). Catalysed by 5-oxopent-3-ene-1,2,5-tricarboxylate decarboxylase / 2-hydroxyhepta-2,4-diene-1,7-dioate isomerase: BXT84_13335.

Further reactions:
- L-Tyrosine <=> 3-(4-Hydroxyphenyl)pyruvate. L-Tyrosine + 2-Oxoglutarate <=> 3-(4-Hydroxyphenyl)pyruvate + L-Glutamate (R00734, EC 2.6.1.1, 2.6.1.9). Catalysed by aspartate aminotransferase: BXT84_11220; histidinol-phosphate aminotransferase: BXT84_04390, BXT84_10415.
- 2,5-Dihydroxybenzoate => Maleylpyruvate. 2,5-Dihydroxybenzoate + Oxygen <=> Maleylpyruvate (R02656, EC 1.13.11.4). Catalysed by gentisate 1,2-dioxygenase: BXT84_09510.
- 4-Hydroxyphenylacetate => 3,4-Dihydroxyphenylacetate. 4-Hydroxyphenylacetate + Oxygen + NADH + H+ <=> 3,4-Dihydroxyphenylacetate + NAD+ + H2O (R02698, EC 1.14.14.9). Catalysed by 4-hydroxyphenylacetate 3-monooxygenase: BXT84_13350.
- Succinate semialdehyde => Succinate. Succinate semialdehyde + NAD+ + H2O <=> Succinate + NADH + H+ (R00713, EC 1.2.1.16). Catalysed by succinate-semialdehyde dehydrogenase / glutarate-semialdehyde dehydrogenase: gabD (BXT84_07980), gabD (BXT84_13320).
- Succinate semialdehyde => Succinate. Succinate semialdehyde + NADP+ + H2O <=> Succinate + NADPH + H+ (R00714, EC 1.2.1.16, 1.2.1.79). Catalysed by succinate-semialdehyde dehydrogenase / glutarate-semialdehyde dehydrogenase: gabD.
- 3-Hydroxyphenylacetate => 3,4-Dihydroxyphenylacetate. 3-Hydroxyphenylacetate + Oxygen + NADH + H+ <=> 3,4-Dihydroxyphenylacetate + NAD+ + H2O (R03299, EC 1.14.14.9). Catalysed by 4-hydroxyphenylacetate 3-monooxygenase: BXT84_13350.
